Pathway: Purine metabolism - Halobacterium litoreum
KEGG pathway hlu00230
Organism: Halobacterium litoreum (Prokaryotes > Archaea > Methanobacteriota > Halobacterium)
Derived from the reference map by orthology, which does not show that the pathway is active here.
Class: Metabolism > Nucleotide metabolism

De novo purine biosynthesis, PRPP + glutamine => IMP (module M00048, complete in this genome)
1. 5-Phospho-alpha-D-ribose 1-diphosphate + L-Glutamine => 5-Phosphoribosylamine. 5-Phosphoribosylamine + Diphosphate + L-Glutamate <=> L-Glutamine + 5-Phospho-alpha-D-ribose 1-diphosphate + H2O (R01072, EC 2.4.2.14). Catalysed by amidophosphoribosyltransferase: purF (LT972_04060).
2. 5-Phosphoribosylamine => 5'-Phosphoribosylglycinamide. ATP + 5-Phosphoribosylamine + Glycine <=> ADP + Orthophosphate + 5'-Phosphoribosylglycinamide (R04144, EC 6.3.4.13). Catalysed by phosphoribosylamine---glycine ligase: purD (LT972_05740), LT972_09835.
3. 5'-Phosphoribosylglycinamide => 5'-Phosphoribosyl-N-formylglycinamide. 10-Formyltetrahydrofolate + 5'-Phosphoribosylglycinamide <=> Tetrahydrofolate + 5'-Phosphoribosyl-N-formylglycinamide (R04325, EC 2.1.2.2). Catalysed by phosphoribosylglycinamide/phosphoribosylaminoimidazolecarboxamide formyltransferase: purH (LT972_10570).
4. 5'-Phosphoribosyl-N-formylglycinamide => 2-(Formamido)-N1-(5'-phosphoribosyl)acetamidine. ATP + 5'-Phosphoribosyl-N-formylglycinamide + L-Glutamine + H2O <=> ADP + Orthophosphate + 2-(Formamido)-N1-(5'-phosphoribosyl)acetamidine + L-Glutamate (R04463, EC 6.3.5.3). Catalysed by phosphoribosylformylglycinamidine synthase subunit PurS: purS (LT972_01665); phosphoribosylformylglycinamidine synthase subunit PurQ / glutaminase: purQ (LT972_01670); phosphoribosylformylglycinamidine synthase subunit PurL: purL (LT972_07925).
5. 2-(Formamido)-N1-(5'-phosphoribosyl)acetamidine => Aminoimidazole ribotide. ATP + 2-(Formamido)-N1-(5'-phosphoribosyl)acetamidine <=> ADP + Orthophosphate + Aminoimidazole ribotide (R04208, EC 6.3.3.1). Catalysed by phosphoribosylformylglycinamidine cyclo-ligase: purM (LT972_07995).
6. Aminoimidazole ribotide => 5-Carboxyamino-1-(5-phospho-D-ribosyl)imidazole. ATP + Aminoimidazole ribotide + HCO3- <=> ADP + Orthophosphate + 5-Carboxyamino-1-(5-phospho-D-ribosyl)imidazole (R07404, EC 6.3.4.18). Catalysed by 5-(carboxyamino)imidazole ribonucleotide synthase: LT972_09450.
7. 5-Carboxyamino-1-(5-phospho-D-ribosyl)imidazole <=> 1-(5-Phospho-D-ribosyl)-5-amino-4-imidazolecarboxylate (R07405, EC 5.4.99.18). Catalysed by 5-(carboxyamino)imidazole ribonucleotide mutase: purE (LT972_09445).
8. 1-(5-Phospho-D-ribosyl)-5-amino-4-imidazolecarboxylate <=> 1-(5'-Phosphoribosyl)-5-amino-4-(N-succinocarboxamide)-imidazole. ATP + 1-(5-Phospho-D-ribosyl)-5-amino-4-imidazolecarboxylate + L-Aspartate <=> ADP + Orthophosphate + 1-(5'-Phosphoribosyl)-5-amino-4-(N-succinocarboxamide)-imidazole (R04591, EC 6.3.2.6). Catalysed by phosphoribosylaminoimidazole-succinocarboxamide synthase: LT972_01710.
9. 1-(5'-Phosphoribosyl)-5-amino-4-(N-succinocarboxamide)-imidazole <=> 1-(5'-Phosphoribosyl)-5-amino-4-imidazolecarboxamide. 1-(5'-Phosphoribosyl)-5-amino-4-(N-succinocarboxamide)-imidazole <=> Fumarate + 1-(5'-Phosphoribosyl)-5-amino-4-imidazolecarboxamide (R04559, EC 4.3.2.2). Catalysed by adenylosuccinate lyase: purB (LT972_10575).
10. 1-(5'-Phosphoribosyl)-5-amino-4-imidazolecarboxamide => 1-(5'-Phosphoribosyl)-5-formamido-4-imidazolecarboxamide. 10-Formyltetrahydrofolate + 1-(5'-Phosphoribosyl)-5-amino-4-imidazolecarboxamide <=> Tetrahydrofolate + 1-(5'-Phosphoribosyl)-5-formamido-4-imidazolecarboxamide (R04560, EC 2.1.2.3). Catalysed by phosphoribosylglycinamide/phosphoribosylaminoimidazolecarboxamide formyltransferase: purH.
11. 1-(5'-Phosphoribosyl)-5-formamido-4-imidazolecarboxamide <=> IMP. IMP + H2O <=> 1-(5'-Phosphoribosyl)-5-formamido-4-imidazolecarboxamide (R01127, EC 3.5.4.10). Catalysed by IMP cyclohydrolase: LT972_14090.

Adenine ribonucleotide biosynthesis, IMP => ADP,ATP (module M00049, complete in this genome)
1. IMP => N6-(1,2-Dicarboxyethyl)-AMP. GTP + IMP + L-Aspartate <=> GDP + Orthophosphate + N6-(1,2-Dicarboxyethyl)-AMP (R01135, EC 6.3.4.4). Catalysed by adenylosuccinate synthase: LT972_06795.
2. N6-(1,2-Dicarboxyethyl)-AMP => AMP. N6-(1,2-Dicarboxyethyl)-AMP <=> Fumarate + AMP (R01083, EC 4.3.2.2). Catalysed by adenylosuccinate lyase: purB.
3. AMP <=> ADP. ATP + AMP <=> 2 ADP (R00127, EC 2.7.4.3). Catalysed by adenylate kinase: LT972_02925; adenylate kinase: LT972_07095.
4. ADP <=> ATP. ATP + NDP <=> ADP + Nucleoside triphosphate (R00331, EC 2.7.4.6). Catalysed by nucleoside-diphosphate kinase: ndk (LT972_04580).

Deoxyribonucleotide biosynthesis, ADP/GDP/CDP/UDP => dATP/dGTP/dCTP/dUTP (module M00053, complete in this genome)
1. ADP => dADP. dADP + Thioredoxin disulfide + H2O <=> Thioredoxin + ADP (R02017, EC 1.17.4.1). Catalysed by ribonucleoside-diphosphate reductase alpha chain: LT972_03265, LT972_14030; ribonucleoside-diphosphate reductase beta chain: LT972_14035.
2. dADP <=> dATP. ATP + dADP <=> ADP + dATP (R01137, EC 2.7.4.6). Catalysed by nucleoside-diphosphate kinase: ndk.
3. New starting compound: GDP => dGDP. dGDP + Thioredoxin disulfide + H2O <=> GDP + Thioredoxin (R02019, EC 1.17.4.1). Catalysed by ribonucleoside-diphosphate reductase alpha chain: LT972_03265, LT972_14030; ribonucleoside-diphosphate reductase beta chain: LT972_14035.
4. dGDP <=> dGTP. ATP + dGDP <=> ADP + dGTP (R01857, EC 2.7.4.6). Catalysed by nucleoside-diphosphate kinase: ndk.
5. New starting compound: CDP => dCDP. dCDP + Thioredoxin disulfide + H2O <=> Thioredoxin + CDP (R02024, EC 1.17.4.1). Catalysed by ribonucleoside-diphosphate reductase alpha chain: LT972_03265, LT972_14030; ribonucleoside-diphosphate reductase beta chain: LT972_14035.
6. dCDP => dCTP. ATP + dCDP <=> ADP + dCTP (R02326, EC 2.7.4.6). Catalysed by nucleoside-diphosphate kinase: ndk.
7. New starting compound: UDP => dUDP. dUDP + Thioredoxin disulfide + H2O <=> Thioredoxin + UDP (R02018, EC 1.17.4.1). Catalysed by ribonucleoside-diphosphate reductase alpha chain: LT972_03265, LT972_14030; ribonucleoside-diphosphate reductase beta chain: LT972_14035.
8. dUDP => dUTP. ATP + dUDP <=> ADP + dUTP (R02331, EC 2.7.4.6). Catalysed by nucleoside-diphosphate kinase: ndk.

Guanine ribonucleotide biosynthesis, IMP => GDP,GTP (module M00050, partly present)
1. IMP => Xanthosine 5'-phosphate. IMP + NAD+ + H2O <=> Xanthosine 5'-phosphate + NADH + H+ (R01130, EC 1.1.1.205). Catalysed by IMP dehydrogenase: guaB (LT972_07205).
2. Xanthosine 5'-phosphate => GMP. ATP + Xanthosine 5'-phosphate + Ammonia <=> AMP + Diphosphate + GMP (R01230, EC 6.3.5.2). Catalysed by GMP synthase (glutamine-hydrolysing): guaA (LT972_02295), LT972_14435. Alternatively: ATP + Xanthosine 5'-phosphate + L-Glutamine + H2O <=> AMP + Diphosphate + GMP + L-Glutamate (R01231, EC 6.3.5.2). Catalysed by GMP synthase (glutamine-hydrolysing): guaA, LT972_14435.
3. GMP <=> GDP. Reaction R00332. No gene is listed for this step.
4. GDP <=> GTP. ATP + GDP <=> ADP + GTP (R00330, EC 2.7.4.6). Catalysed by nucleoside-diphosphate kinase: ndk.

Further reactions
IMP => Inosine. IMP + H2O <=> Inosine + Orthophosphate (R01126, EC 3.1.3.5). Catalysed by 5'/3'-nucleotidase: surE (LT972_04160), surE (LT972_05440).
AMP => Adenosine. AMP + H2O <=> Adenosine + Orthophosphate (R00183, EC 3.1.3.5). Catalysed by 5'/3'-nucleotidase: surE.
GMP => Guanosine. GMP + H2O <=> Guanosine + Orthophosphate (R01227, EC 3.1.3.5). Catalysed by 5'/3'-nucleotidase: surE.
Guanosine <=> Guanine. Guanosine + Orthophosphate <=> Guanine + alpha-D-Ribose 1-phosphate (R02147, EC 2.4.2.15). Catalysed by guanosine phosphorylase: LT972_02155.
D-Ribose 5-phosphate => 5-Phospho-alpha-D-ribose 1-diphosphate. ATP + D-Ribose 5-phosphate <=> AMP + 5-Phospho-alpha-D-ribose 1-diphosphate (R01049, EC 2.7.6.1). Catalysed by ribose-phosphate pyrophosphokinase: prs (LT972_00350).
1-(5'-Phosphoribosyl)-5-amino-4-imidazolecarboxamide <=> 5-Amino-4-imidazolecarboxyamide. 1-(5'-Phosphoribosyl)-5-amino-4-imidazolecarboxamide + Diphosphate <=> 5-Amino-4-imidazolecarboxyamide + 5-Phospho-alpha-D-ribose 1-diphosphate (R04378, EC 2.4.2.7). Catalysed by adenine phosphoribosyltransferase: LT972_08265, LT972_10005.
dAMP <=> dADP. ATP + dAMP <=> ADP + dADP (R01547, EC 2.7.4.3). Catalysed by adenylate kinase: LT972_02925; adenylate kinase: LT972_07095.
dAMP <=> Deoxyadenosine. dAMP + H2O <=> Deoxyadenosine + Orthophosphate (R02088, EC 3.1.3.5). Catalysed by 5'/3'-nucleotidase: surE.
AMP <=> Adenine. AMP + Diphosphate <=> Adenine + 5-Phospho-alpha-D-ribose 1-diphosphate (R00190, EC 2.4.2.7). Catalysed by adenine phosphoribosyltransferase: LT972_08265, LT972_10005.
Xanthosine 5'-phosphate => Xanthosine. Xanthosine 5'-phosphate + H2O <=> Xanthosine + Orthophosphate (R02719, EC 3.1.3.5). Catalysed by 5'/3'-nucleotidase: surE.
ADP => P1,P4-Bis(5'-adenosyl)tetraphosphate. ADP + ATP <=> Orthophosphate + P1,P4-Bis(5'-adenosyl)tetraphosphate (R00126, EC 2.7.7.53). Catalysed by ATP adenylyltransferase: LT972_02100.
ATP => 3',5'-Cyclic AMP. ATP <=> 3',5'-Cyclic AMP + Diphosphate (R00089, EC 4.6.1.1). Catalysed by adenylate cyclase, class 2: cyaB (LT972_05705).
dGTP => dGMP. dGTP + H2O <=> dGMP + Diphosphate (R01855, EC 3.6.1.-). Catalysed by XTP/dITP diphosphohydrolase: rdgB (LT972_01235).
dGMP <=> Deoxyguanosine. dGMP + H2O <=> Deoxyguanosine + Orthophosphate (R01968, EC 3.1.3.5). Catalysed by 5'/3'-nucleotidase: surE.
N6-Succino-2-amino-2'-deoxyadenylate => dZMP. N6-Succino-2-amino-2'-deoxyadenylate <=> dZMP + Fumarate (R12851, EC 4.3.2.2). Catalysed by adenylosuccinate lyase: purB.
dZDP => dZTP. dZDP + ATP <=> dZTP + ADP (R12853, EC 2.7.4.6). Catalysed by nucleoside-diphosphate kinase: ndk.
GTP => 3',5'-Cyclic GMP. GTP <=> 3',5'-Cyclic GMP + Diphosphate (R00434, EC 4.6.1.1). Catalysed by adenylate cyclase, class 2: cyaB.
ITP => IDP. ITP + H2O <=> IDP + Orthophosphate (R00719, EC 3.6.1.73). Catalysed by inosine/xanthosine triphosphatase: LT972_11210.
IDP <=> ITP. ATP + IDP <=> ADP + ITP (R00722, EC 2.7.4.6). Catalysed by nucleoside-diphosphate kinase: ndk.
ITP => IMP. ITP + H2O <=> IMP + Diphosphate (R00720, EC 3.6.1.66). Catalysed by XTP/dITP diphosphohydrolase: rdgB.
ADP-ribose => D-Ribose 5-phosphate. ADP-ribose + H2O <=> AMP + D-Ribose 5-phosphate (R01054, EC 3.6.1.13, 3.6.1.-). Catalysed by ADP-ribose diphosphatase: LT972_01600, LT972_06915, LT972_13010.
alpha-D-Ribose 1-phosphate <=> D-Ribose 5-phosphate (R01057, EC 5.4.2.2, 5.4.2.7). Catalysed by phosphomannomutase / phosphoglucomutase: glmM (LT972_00335); phosphopentomutase: LT972_08125.
XTP => Xanthosine 5'-phosphate. XTP + H2O <=> Xanthosine 5'-phosphate + Diphosphate (R02720, EC 3.6.1.66). Catalysed by XTP/dITP diphosphohydrolase: rdgB.
dIDP <=> dITP. ATP + dIDP <=> ADP + dITP (R03530, EC 2.7.4.6). Catalysed by nucleoside-diphosphate kinase: ndk.
dITP => 2'-Deoxyinosine 5'-phosphate. dITP + H2O <=> 2'-Deoxyinosine 5'-phosphate + Diphosphate (R03531, EC 3.6.1.66). Catalysed by XTP/dITP diphosphohydrolase: rdgB.
2',3'-Cyclic AMP => 3'-AMP. 2',3'-Cyclic AMP + H2O <=> 3'-AMP (R03537, EC 3.1.4.16). Catalysed by 2',3'-cyclic-nucleotide 2'-phosphodiesterase / 3'-nucleotidase: LT972_03915.
3'-AMP => Adenosine. 3'-AMP + H2O <=> Adenosine + Orthophosphate (R01562, EC 3.1.3.6). Catalysed by 2',3'-cyclic-nucleotide 2'-phosphodiesterase / 3'-nucleotidase: LT972_03915; 5'/3'-nucleotidase: surE.
2',3'-Cyclic GMP => Guanosine 3'-phosphate. 2',3'-Cyclic GMP + H2O <=> Guanosine 3'-phosphate (R05135, EC 3.1.4.16). Catalysed by 2',3'-cyclic-nucleotide 2'-phosphodiesterase / 3'-nucleotidase: LT972_03915.
Guanosine 3'-phosphate => Guanosine. Guanosine 3'-phosphate + H2O <=> Guanosine + Orthophosphate (R02148, EC 3.1.3.6). Catalysed by 2',3'-cyclic-nucleotide 2'-phosphodiesterase / 3'-nucleotidase: LT972_03915; 5'/3'-nucleotidase: surE.
Adenylyl sulfate => P1,P4-Bis(5'-adenosyl)tetraphosphate. Adenylyl sulfate + ATP <=> Sulfate + P1,P4-Bis(5'-adenosyl)tetraphosphate (R01618, EC 2.7.7.53). Catalysed by ATP adenylyltransferase: LT972_02100.

Other genes on the map
LT972_11650: GMP synthase subunit

Modules complete in this genome
De novo purine biosynthesis, PRPP + glutamine => IMP (M00048)
Adenine ribonucleotide biosynthesis, IMP => ADP,ATP (M00049)
Deoxyribonucleotide biosynthesis, ADP/GDP/CDP/UDP => dATP/dGTP/dCTP/dUTP (M00053)
PRPP biosynthesis, ribose-5P => PRPP (M00005)
Pentose bisphosphate pathway (nucleoside degradation), archaea, nucleoside/NMP => 3-PGA/glycerone phosphate (M00968)
